Cell cycle organisation > organelle division > plastid division > peptidoglycan system > UDP-N-acetylmuramic acid pentapeptide formation > enzyme MurE
Dioscorea dumetorum, MapMan bin assignment (PLAZA 5.0)

Identifier: 13.6.1.8.2.3
Parent bin: Cell cycle organisation > organelle division > plastid division > peptidoglycan system > UDP-N-acetylmuramic acid pentapeptide formation

Genes assigned to this bin (6):
DDU148G0003 DDU407G0026 DDU584G0012 DDU646G0003 DDU689G0410 DDU914G0232
